Purine synthesis in Coprococcus eutactus ERR1022301
Subsystem of AGORA2 Coprococcus eutactus ERR1022301, a genome-scale metabolic model of Coprococcus eutactus ERR1022301, version 2.01. It holds 11 reactions and 10 genes.

1. adenylsuccinate lyase (ADSL1r), EC 4.3.2.2
   N6-(1,2-Dicarboxyethyl)-AMP <=> AMP + Fumarate  (cytosol)
   Genes: ERR1022301.contigs.RAST.CDS.2362

2. adenylosuccinate lyase (ADSL2r), EC 4.3.2.2
   (S)-2-[5-Amino-1-(5-phospho-D-ribosyl)imidazole-4-carboxamido]succinate <=> 5-Amino-1-(5-Phospho-D-ribosyl)imidazole-4-carboxamide + Fumarate  (cytosol)
   Genes: ERR1022301.contigs.RAST.CDS.2362

3. Phosphoribosylaminoimidazolecarboxamide Formyltransferase (AICART), EC 2.1.2.3
   10-Formyltetrahydrofolate + 5-Amino-1-(5-Phospho-D-ribosyl)imidazole-4-carboxamide <=> 5-Formamido-1-(5-phospho-D-ribosyl)imidazole-4-carboxamide + 5,6,7,8-Tetrahydrofolate  (cytosol)
   Genes: ERR1022301.contigs.RAST.CDS.2810 and ERR1022301.contigs.RAST.CDS.2810

4. IMP Cyclohydrolase (IMPC), EC 2.1.2.3, 3.5.4.10
   Water + IMP <=> 5-Formamido-1-(5-phospho-D-ribosyl)imidazole-4-carboxamide  (cytosol)
   Genes: ERR1022301.contigs.RAST.CDS.2810 and ERR1022301.contigs.RAST.CDS.2810

5. Glutamine Phosphoribosyldiphosphate Amidotransferase (GLUPRT), EC 2.4.2.14
   L-glutamine + Water + 5-Phospho-alpha-D-ribose 1-diphosphate => L-glutamate + Diphosphate + 5-Phospho-beta-D-ribosylamine  (cytosol)
   Genes: ERR1022301.contigs.RAST.CDS.2364 or ERR1022301.contigs.RAST.CDS.1819

6. phosphoribosylglycinamide synthetase (PRAGS), EC 6.3.4.13
   ATP + Glycine + 5-Phospho-beta-D-ribosylamine => ADP + N1-(5-Phospho-D-ribosyl)glycinamide + proton + hydrogenphosphate  (cytosol)
   Genes: ERR1022301.contigs.RAST.CDS.165

7. phosphoribosylglycinamide formyltransferase, irreversible (GARFTi), EC 2.1.2.2
   10-Formyltetrahydrofolate + N1-(5-Phospho-D-ribosyl)glycinamide => N2-Formyl-N1-(5-phospho-D-ribosyl)glycinamide + proton + 5,6,7,8-Tetrahydrofolate  (cytosol)
   Genes: ERR1022301.contigs.RAST.CDS.164

8. Phosphoribosylformylglycinamidine Synthase (PRFGS), EC 6.3.5.3
   ATP + N2-Formyl-N1-(5-phospho-D-ribosyl)glycinamide + L-glutamine + Water => ADP + 2-(Formamido)-N1-(5-phospho-D-ribosyl)acetamidine + L-glutamate + proton + hydrogenphosphate  (cytosol)
   Genes: ERR1022301.contigs.RAST.CDS.1319 and unknown gene and ERR1022301.contigs.RAST.CDS.1319

9. phosphoribosylaminoimidazole synthase (PRAIS), EC 6.3.3.1
   ATP + 2-(Formamido)-N1-(5-phospho-D-ribosyl)acetamidine => ADP + 5-amino-1-(5-phospho-D-ribosyl)imidazole + 2 proton + hydrogenphosphate  (cytosol)
   Genes: ERR1022301.contigs.RAST.CDS.163

10. Phosphoribosylaminoimidazole carboxylase (AIRC4), EC 4.1.1.21
   5-amino-1-(5-phospho-D-ribosyl)imidazole + ATP + Bicarbonate => 5-amino-1-(5-phospho-D-ribosyl)imidazole-4-carboxylate + ADP + proton + hydrogenphosphate  (cytosol)
   Genes: ERR1022301.contigs.RAST.CDS.154 and unknown gene

11. phosphoribosylaminoimidazolesuccinocarboxamide synthase (PRASCSi), EC 6.3.2.6
   5-amino-1-(5-phospho-D-ribosyl)imidazole-4-carboxylate + L-aspartate + ATP => (S)-2-[5-Amino-1-(5-phospho-D-ribosyl)imidazole-4-carboxamido]succinate + ADP + proton + hydrogenphosphate  (cytosol)
   Genes: ERR1022301.contigs.RAST.CDS.1096